Pyruvate metabolism - Streptomyces globisporus
KEGG pathway sgb00620
Organism: Streptomyces globisporus (Prokaryotes > Bacteria > Actinomycetota > Streptomyces)
The steps and any description are KEGG's general ones. This genome's genes are matched to them by orthology.
Class: Metabolism > Carbohydrate metabolism

[Pyruvate oxidation, pyruvate => acetyl-CoA (module M00307, complete in this genome)]
Step 1: Pyruvate + Thiamin diphosphate => 2-(alpha-Hydroxyethyl)thiamine diphosphate. Pyruvate + Thiamin diphosphate <=> 2-(alpha-Hydroxyethyl)thiamine diphosphate + CO2 (R00014, EC 1.2.4.1). Catalysed by pyruvate dehydrogenase E1 component subunit alpha: WQO_00140; pyruvate dehydrogenase E1 component subunit beta: WQO_00145; pyruvate dehydrogenase E1 component: WQO_08685, WQO_09695.
Step 2: 2-(alpha-Hydroxyethyl)thiamine diphosphate + Enzyme N6-(lipoyl)lysine <=> [Dihydrolipoyllysine-residue acetyltransferase] S-acetyldihydrolipoyllysine + Thiamin diphosphate (R03270, EC 1.2.4.1). Catalysed by pyruvate dehydrogenase E1 component subunit alpha: WQO_00140; pyruvate dehydrogenase E1 component subunit beta: WQO_00145; pyruvate dehydrogenase E1 component: WQO_08685, WQO_09695.
Step 3: [Dihydrolipoyllysine-residue acetyltransferase] S-acetyldihydrolipoyllysine <=> Acetyl-CoA + Enzyme N6-(dihydrolipoyl)lysine. Acetyl-CoA + Enzyme N6-(dihydrolipoyl)lysine <=> CoA + [Dihydrolipoyllysine-residue acetyltransferase] S-acetyldihydrolipoyllysine (R02569, EC 2.3.1.12). Catalysed by pyruvate dehydrogenase E2 component (dihydrolipoyllysine-residue acetyltransferase): WQO_00150, WQO_08675.
* Alternative to steps 1-3: Pyruvate => Acetyl-CoA. Pyruvate + CoA + NAD+ <=> Acetyl-CoA + CO2 + NADH + H+ (R00209, EC 1.2.1.104). Catalysed by pyruvate dehydrogenase E1 component subunit alpha: WQO_00140; pyruvate dehydrogenase E1 component subunit beta: WQO_00145; pyruvate dehydrogenase E1 component: WQO_08685, WQO_09695; dihydrolipoyl dehydrogenase: WQO_08670; pyruvate dehydrogenase E2 component (dihydrolipoyllysine-residue acetyltransferase): WQO_00150, WQO_08675. Alternatively: 2 Reduced ferredoxin + Acetyl-CoA + CO2 + 2 H+ <=> 2 Oxidized ferredoxin + Pyruvate + CoA (R01196, EC 1.2.7.11). Catalysed by 2-oxoglutarate/2-oxoacid ferredoxin oxidoreductase subunit alpha: WQO_21040; 2-oxoglutarate/2-oxoacid ferredoxin oxidoreductase subunit beta: WQO_21035.
Step 4: Enzyme N6-(dihydrolipoyl)lysine <=> Enzyme N6-(lipoyl)lysine. Enzyme N6-(dihydrolipoyl)lysine + NAD+ <=> Enzyme N6-(lipoyl)lysine + NADH + H+ (R07618, EC 1.8.1.4). Catalysed by dihydrolipoyl dehydrogenase: WQO_08670.

[Phosphate acetyltransferase-acetate kinase pathway, acetyl-CoA => acetate (module M00579, complete in this genome)]
Step 1: Acetyl-CoA <=> Acetyl phosphate. Acetyl-CoA + Orthophosphate <=> CoA + Acetyl phosphate (R00230, EC 2.3.1.8). Catalysed by phosphate acetyltransferase: WQO_24950.
Step 2: Acetyl phosphate <=> Acetate. ATP + Acetate <=> ADP + Acetyl phosphate (R00315, EC 2.7.2.1). Catalysed by acetate kinase: WQO_24945, WQO_32795.

[CAM (Crassulacean acid metabolism), dark (module M00168, complete in this genome)]
Step 1: Phosphoenolpyruvate + CO2 => Oxaloacetate. Orthophosphate + Oxaloacetate <=> H2O + Phosphoenolpyruvate + CO2 (R00345, EC 4.1.1.31). Catalysed by phosphoenolpyruvate carboxylase: WQO_13640.
Step 2: Oxaloacetate <=> (S)-Malate. (S)-Malate + NAD+ <=> Oxaloacetate + NADH + H+ (R00342, EC 1.1.1.37). Catalysed by malate dehydrogenase: WQO_22020.

[Further reactions]
* Pyruvate <=> Phosphoenolpyruvate. ATP + Pyruvate + Orthophosphate <=> AMP + Phosphoenolpyruvate + Diphosphate (R00206, EC 2.7.9.1). Catalysed by pyruvate, orthophosphate dikinase: WQO_10215.
* Pyruvate <=> Phosphoenolpyruvate. ATP + Pyruvate + H2O <=> AMP + Phosphoenolpyruvate + Orthophosphate (R00199, EC 2.7.9.2). Catalysed by pyruvate, water dikinase: WQO_03545, WQO_33715.
* Phosphoenolpyruvate => Pyruvate. ATP + Pyruvate <=> ADP + Phosphoenolpyruvate (R00200, EC 2.7.1.40). Catalysed by pyruvate kinase: WQO_07740, WQO_24940.
* Acetyl phosphate => Acetate. Acetyl phosphate + H2O <=> Acetate + Orthophosphate (R00317, EC 3.6.1.7). Catalysed by acylphosphatase: WQO_26020.
* Acetate <=> Acetyl-CoA. ATP + Acetate + CoA <=> ADP + Acetyl-CoA + Orthophosphate (R00229, EC 6.2.1.13). Catalysed by acetate---CoA ligase (ADP-forming): WQO_20535.
* Acetate <=> Acetyl adenylate. ATP + Acetate <=> Diphosphate + Acetyl adenylate (R00316, EC 6.2.1.1). Catalysed by acetyl-CoA synthetase: WQO_00135, WQO_19255, WQO_28615.
* Acetyl adenylate <=> Acetyl-CoA. Acetyl adenylate + CoA <=> AMP + Acetyl-CoA (R00236, EC 6.2.1.1). Catalysed by acetyl-CoA synthetase: WQO_00135, WQO_19255, WQO_28615.
* Acetyl-CoA => Acetoacetyl-CoA. 2 Acetyl-CoA <=> CoA + Acetoacetyl-CoA (R00238, EC 2.3.1.9). Catalysed by acetyl-CoA C-acetyltransferase: WQO_01025, WQO_13275, WQO_14440, WQO_24815, WQO_28380, WQO_30605.
* Acetyl-CoA => (S)-Malate. (S)-Malate + CoA <=> Acetyl-CoA + H2O + Glyoxylate (R00472, EC 2.3.3.9). Catalysed by malate synthase: WQO_01390, WQO_28765.
* (S)-Malate <=> Pyruvate. (S)-Malate + NAD+ <=> Pyruvate + CO2 + NADH + H+ (R00214, EC 1.1.1.38). Catalysed by malate dehydrogenase (oxaloacetate-decarboxylating): WQO_12630, WQO_24275.
* Pyruvate => Acetate. Pyruvate + Ubiquinone + H2O <=> Acetate + Ubiquinol + CO2 (R03145, EC 1.2.5.1). Catalysed by pyruvate dehydrogenase (quinone): WQO_28460.
* Acetyl-CoA => Malonyl-CoA. ATP + Acetyl-CoA + HCO3- <=> ADP + Orthophosphate + Malonyl-CoA (R00742, EC 6.4.1.2). Catalysed by acetyl-CoA/propionyl-CoA/long-chain acyl-CoA carboxylase, biotin carboxylase, biotin carboxyl carrier protein: WQO_22460.
* Acetyl-CoA => alpha-Isopropylmalate. alpha-Isopropylmalate + CoA <=> Acetyl-CoA + 3-Methyl-2-oxobutanoic acid + H2O (R01213, EC 2.3.3.13). Catalysed by 2-isopropylmalate synthase: WQO_10440, WQO_25565.
* (R)-Lactate => Pyruvate. (R)-Lactate + Acceptor <=> Pyruvate + Reduced acceptor (R00297, EC 1.1.99.6). Catalysed by D-lactate dehydrogenase: WQO_03975.
* (R)-Lactate <=> Pyruvate. (R)-Lactate + NAD+ <=> Pyruvate + NADH + H+ (R00704, EC 1.1.1.28). Catalysed by D-lactate dehydrogenase: WQO_08395.
* Phosphoenolpyruvate => Pyruvate. Nucleoside triphosphate + Pyruvate <=> NDP + Phosphoenolpyruvate (R02320, EC 2.7.1.40). Catalysed by pyruvate kinase: WQO_07740, WQO_24940.
* Oxaloacetate <=> Phosphoenolpyruvate. GTP + Oxaloacetate <=> GDP + Phosphoenolpyruvate + CO2 (R00431, EC 4.1.1.32). Catalysed by phosphoenolpyruvate carboxykinase (GTP): WQO_22695.
* Oxaloacetate <=> Phosphoenolpyruvate. ITP + Oxaloacetate <=> IDP + Phosphoenolpyruvate + CO2 (R00726, EC 4.1.1.32). Catalysed by phosphoenolpyruvate carboxykinase (GTP): WQO_22695.
* (S)-Malate <=> Fumarate. (S)-Malate <=> Fumarate + H2O (R01082, EC 4.2.1.2). Catalysed by fumarate hydratase, class I: WQO_23040; fumarate hydratase, class II: aspA (WQO_22990).
* Ethanol <=> Acetaldehyde. Ethanol + NADP+ <=> Acetaldehyde + NADPH + H+ (R00746, EC 1.1.1.2). Catalysed by alcohol dehydrogenase (NADP+): WQO_00715, WQO_20985.
* Acetaldehyde <=> Acetate. Acetaldehyde + NAD+ + H2O <=> Acetate + NADH + H+ (R00710, EC 1.2.1.3). Catalysed by aldehyde dehydrogenase (NAD+): WQO_05060, WQO_06330, WQO_09485, WQO_15245, WQO_22415.
* Acetaldehyde <=> Acetate. Acetaldehyde + NADP+ + H2O <=> Acetate + NADPH + H+ (R00711, EC 1.2.1.-). Catalysed by aldehyde dehydrogenase: WQO_32840.
* Ethanol <=> Acetaldehyde. Ethanol + NAD+ <=> Acetaldehyde + NADH + H+ (R00754, EC 1.1.1.1). Catalysed by S-(hydroxymethyl)glutathione dehydrogenase / alcohol dehydrogenase: WQO_06325, WQO_09305; alcohol dehydrogenase, propanol-preferring: WQO_01810.
* (R)-S-Lactoylglutathione => (R)-Lactate. (R)-S-Lactoylglutathione + H2O <=> Glutathione + (R)-Lactate (R01736, EC 3.1.2.6). Catalysed by hydroxyacylglutathione hydrolase: WQO_05270.

[Compounds on the reference map, across all species]
Pyruvate; Acetyl-CoA; Acetate; Oxaloacetate; Succinate; Formate; Thiamin diphosphate; Phosphoenolpyruvate; Malonyl-CoA; Acetaldehyde; Fumarate; (S)-Malate; (S)-Lactate; Acetyl phosphate; (R)-Lactate; Acetoacetyl-CoA; (S)-Lactaldehyde; Ethanol; Methylglyoxal; (R)-Lactaldehyde; (R)-2-Hydroxybutane-1,2,4-tricarboxylate; (R)-2-Ethylmalate; alpha-Isopropylmalate; Acetylenedicarboxylate; (R)-S-Lactoylglutathione; 2-Hydroxyethylenedicarboxylate; 2-(alpha-Hydroxyethyl)thiamine diphosphate; Acetyl adenylate; 2-Propylmalate; Enzyme N6-(lipoyl)lysine; Enzyme N6-(dihydrolipoyl)lysine; [Dihydrolipoyllysine-residue acetyltransferase] S-acetyldihydrolipoyllysine

[Modules complete in this genome]
* Phosphate acetyltransferase-acetate kinase pathway, acetyl-CoA => acetate (M00579)
* CAM (Crassulacean acid metabolism), dark (M00168)
* Pyruvate oxidation, pyruvate => acetyl-CoA (M00307)

[Related pathways]
* Glycolysis / Gluconeogenesis; Citrate cycle (TCA cycle); Fatty acid biosynthesis; Alanine, aspartate and glutamate metabolism; Glycine, serine and threonine metabolism; Valine, leucine and isoleucine biosynthesis; Lysine biosynthesis; Glyoxylate and dicarboxylate metabolism; Propanoate metabolism; Butanoate metabolism; Nicotinate and nicotinamide metabolism; Biosynthesis of enediyne antibiotics
